A KEGG organism pathway
Organism: Stenotrophomonas pavanii (Prokaryotes > Bacteria > other Gammaproteobacteria > Stenotrophomonas)
Derived from the reference map by orthology, which does not show that the pathway is active here.
Only part of this genome's gene assignments is listed here.

[Reactions]
  1-Phosphatidyl-D-myo-inositol => Inositol 1-phosphate. 1-Phosphatidyl-D-myo-inositol + H2O <=> Inositol 1-phosphate + 1,2-Diacyl-sn-glycerol (R03332, EC 3.1.4.3). Catalysed by phospholipase C: STNY_R16110.
  3-Oxopropanoate => Acetyl-CoA. 3-Oxopropanoate + CoA + NAD+ <=> Acetyl-CoA + CO2 + NADH + H+ (R00705, EC 1.2.1.18, 1.2.1.27). Catalysed by malonate-semialdehyde dehydrogenase (acetylating) / methylmalonate-semialdehyde dehydrogenase: STNY_R02630.
  3-Oxopropanoate => Acetyl-CoA. 3-Oxopropanoate + CoA + NADP+ <=> Acetyl-CoA + CO2 + NADPH + H+ (R00706, EC 1.2.1.18). Catalysed by malonate-semialdehyde dehydrogenase (acetylating) / methylmalonate-semialdehyde dehydrogenase: STNY_R02630.
  Glycerone phosphate => D-Glyceraldehyde 3-phosphate. D-Glyceraldehyde 3-phosphate <=> Glycerone phosphate (R01015, EC 5.3.1.1). Catalysed by triosephosphate isomerase (TIM): STNY_R30160.

This pathway is Inositol phosphate metabolism - Stenotrophomonas pavanii.
KEGG pathway spaq00562
Class: Metabolism > Carbohydrate metabolism
